Fbxw24
Organism: Mus musculus (translated from human by orthology)
Evidence: text mining, prediction, high-throughput screens or automatic expansion of pathway diagrams; not curated as such by hand
Identifier: E9PXM9
Protein name: F-box/WD repeat-containing protein 24

Text-mined or predicted regulation:
1. Transcription factors without a cited paper, each regulates transcription of Fbxw24: Ctcf, Foxa1, Gata2, Stat1, Tfap2c, Tp53 [PAZAR, DoRothEA confidence D]